Target: MEST
Organism: Homo sapiens
Evidence: text mining, prediction, high-throughput screens or automatic expansion of pathway diagrams; not curated as such by hand
Identifier: Q5EB52
Protein name: Mesoderm-specific transcript homolog protein

Text-mined or predicted regulation:
- JDP2 (Jun dimerization protein 2) induces transcription of MEST [ExTRI; PMID 18923144]
- RARA (Retinoic acid receptor alpha) induces transcription of MEST [ExTRI; PMID 21911359]
- Transcription factors without a cited paper, each regulates transcription of MEST: CEBPA [ARACNe-GTEx, PAZAR, DoRothEA confidence D]; CTCF, EGR1, GATA3 [PAZAR, DoRothEA confidence D]; GATA2, MAX [ENCODE-proximal]